Peptidoglycan biosynthesis in Trinickia dinghuensis

Class: Cell wall biogenesis. Proteins placed by automatic annotation (unreviewed entries).

Member: D-alanine--D-alanine ligase (EC 6.3.2.4). Genes: ddl (DWV00_31980, A0A3D8JQ65)
  2 D-alanine + ATP = D-alanyl-D-alanine + ADP + phosphate + H(+) [RHEA:11224]
Member: UDP-N-acetylmuramate dehydrogenase (EC 1.3.1.98). Genes: murB (DWV00_04265, A0A3D8K3A2)
  UDP-N-acetyl-alpha-D-muramate + NADP(+) = UDP-N-acetyl-3-O-(1-carboxyvinyl)-alpha-D-glucosamine + NADPH + H(+) [RHEA:12248]
Member: glutamate racemase (EC 5.1.1.3). Genes: murI (DWV00_21680, A0A3D8JW27), murI (DWV00_16080, A0A3D8JYD6)
  L-glutamate = D-glutamate [RHEA:12813]
Member: UDP-N-acetylmuramoyl-L-alanine--D-glutamate ligase (EC 6.3.2.9). Genes: murD (DWV00_32000, A0A3D8JPP2)
  UDP-N-acetyl-alpha-D-muramoyl-L-alanine + D-glutamate + ATP = UDP-N-acetyl-alpha-D-muramoyl-L-alanyl-D-glutamate + ADP + phosphate + H(+) [RHEA:16429]
Member: UDP-N-acetylglucosamine 1-carboxyvinyltransferase (EC 2.5.1.7). Genes: murA (DWV00_28555, A0A3D8JQY2)
  phosphoenolpyruvate + UDP-N-acetyl-alpha-D-glucosamine = UDP-N-acetyl-3-O-(1-carboxyvinyl)-alpha-D-glucosamine + phosphate [RHEA:18681]
Member: UDP-N-acetylmuramate--L-alanine ligase (EC 6.3.2.8). Genes: murC (DWV00_31985, A0A3D8JP99)
  UDP-N-acetyl-alpha-D-muramate + L-alanine + ATP = UDP-N-acetyl-alpha-D-muramoyl-L-alanine + ADP + phosphate + H(+) [RHEA:23372]
Member: UDP-N-acetylmuramoyl-L-alanyl-D-glutamate--2,6-diaminopimelate ligase (EC 6.3.2.13). Genes: murE (DWV00_32015, A0A3D8JP09)
  UDP-N-acetyl-alpha-D-muramoyl-L-alanyl-D-glutamate + meso-2,6-diaminopimelate + ATP = UDP-N-acetyl-alpha-D-muramoyl-L-alanyl-gamma-D-glutamyl-meso-2,6-diaminopimelate + ADP + phosphate + H(+) [RHEA:23676]
Member: peptidoglycan glycosyltransferase (EC 2.4.99.28). Genes: mtgA (DWV00_32890, A0A3D8JNP9), ftsW (DWV00_31995, A0A3D8JP25), pbpC (DWV00_17345, A0A3D8JWZ6), DWV00_11010 (A0A3D8K0L1), pbpC (DWV00_11055, A0A3D8K1L0), DWV00_08405 (A0A3D8K3H1), mrdB (DWV00_06945, A0A3D8K5R2)
  [GlcNAc-(1->4)-Mur2Ac(oyl-L-Ala-gamma-D-Glu-L-Lys-D-Ala-D-Ala)](n)-di-trans,octa-cis-undecaprenyl diphosphate + beta-D-GlcNAc-(1->4)-Mur2Ac(oyl-L-Ala-gamma-D-Glu-L-Lys-D-Ala-D-Ala)-di-trans,octa-cis-undecaprenyl diphosphate = [GlcNAc-(1->4)-Mur2Ac(oyl-L-Ala-gamma-D-Glu-L-Lys-D-Ala-D-Ala)](n+1)-di-trans,octa-cis-undecaprenyl diphosphate + di-trans,octa-cis-undecaprenyl diphosphate + H(+) [RHEA:23708]
Member: UDP-N-acetylmuramoyl-tripeptide--D-alanyl-D-alanine ligase (EC 6.3.2.10). Genes: murF (DWV00_32010, A0A3D8JPW9)
  D-alanyl-D-alanine + UDP-N-acetyl-alpha-D-muramoyl-L-alanyl-gamma-D-glutamyl-meso-2,6-diaminopimelate + ATP = UDP-N-acetyl-alpha-D-muramoyl-L-alanyl-gamma-D-glutamyl-meso-2,6-diaminopimeloyl-D-alanyl-D-alanine + ADP + phosphate + H(+) [RHEA:28374]
Member: phospho-N-acetylmuramoyl-pentapeptide-transferase (EC 2.7.8.13). Genes: mraY (DWV00_32005, A0A3D8JR06)
  UDP-N-acetyl-alpha-D-muramoyl-L-alanyl-gamma-D-glutamyl-meso-2,6-diaminopimeloyl-D-alanyl-D-alanine + di-trans,octa-cis-undecaprenyl phosphate = di-trans,octa-cis-undecaprenyl diphospho-N-acetyl-alpha-D-muramoyl-L-alanyl-D-glutamyl-meso-2,6-diaminopimeloyl-D-alanyl-D-alanine + UMP [RHEA:28386]
Member: undecaprenyldiphospho-muramoylpentapeptide beta-N-acetylglucosaminyltransferase (EC 2.4.1.227). Genes: murG (DWV00_31990, A0A3D8JPA1)
  di-trans,octa-cis-undecaprenyl diphospho-N-acetyl-alpha-D-muramoyl-L-alanyl-D-glutamyl-meso-2,6-diaminopimeloyl-D-alanyl-D-alanine + UDP-N-acetyl-alpha-D-glucosamine = di-trans,octa-cis-undecaprenyl diphospho-[N-acetyl-alpha-D-glucosaminyl-(1->4)]-N-acetyl-alpha-D-muramoyl-L-alanyl-D-glutamyl-meso-2,6-diaminopimeloyl-D-alanyl-D-alanine + UDP + H(+) [RHEA:31227]
Other members. Genes: ftsI (DWV00_32020, A0A3D8JQN4), ftsI (DWV00_21270, A0A3D8JW20), DWV00_17935 (A0A3D8JYP0), DWV00_06095 (A0A3D8K3X9), mviN (DWV00_04240, A0A3D8K452), mrdA (DWV00_06940, A0A3D8K458)
